FAD biosynthesis in Gracilibacillus oryzae

Class: Cofactor biosynthesis. Proteins placed by automatic annotation (unreviewed entries).

Sub-pathway: FAD from FMN
Step 1 of 1: FAD synthase (EC 2.7.7.2); riboflavin kinase (EC 2.7.1.26). Genes: ribF (F9U64_03960, A0A7C8GWF4)
  FMN + ATP + H(+) = FAD + diphosphate [RHEA:17237]
  riboflavin + ATP = FMN + ADP + H(+) [RHEA:14357]
